Medicarpin biosynthesis

Organism: Asparagus officinalis
Source: Plant Reactome R-AOF-1119453; GO: flavonoid phytoalexin biosynthetic process (GO:0009716)

Inferred computationally, by protein orthology, from the curated rice pathway; names of forms and residue numbers follow that pathway's proteins.

Parent pathway: Secondary metabolism

Steps:

Step 1: 2-hydroxyformononetin+NADPH->(-)-vestitone+NADP+
Inputs: 2-hydroxyformononetin + NADPH + H+
Outputs: (-)-vestitone + NADP+
Takes place in: cytosol
Catalysed by: Homologues of isoflavone reductase homolog IRL (LOC_OS01G01650.1), 2'-hydroxyisoflavone reductase activity (EC 1.3.1.45)
Where:
  Homologues of isoflavone reductase homolog IRL (LOC_OS01G01650.1) = any of LOC109843737, LOC109845164

Participating genes (2): LOC109843737, LOC109845164